One subsystem of AGORA2 Leminorella grimontii ATCC 33999, a genome-scale metabolic model of Leminorella grimontii ATCC 33999, version 2.01: 10 reactions and 15 genes.
Reactions are grouped by the subsystem they have in other AGORA2 strains.

- N2-Acetyl-L-aminoadipyl-delta-phosphate + NADPH -> N2-Acetyl-L-aminoadipate semialdehyde + NADP+ + phosphate in the cytoplasm. Lysine biosynthesis AAA pathway 2/AcetylCoA to Lysine, encoded by g.206563.CDS.962 or g.206563.CDS.2036.
- L-Aspartate 4-semialdehyde + Pyruvate -> 2,3-Dihydrodipicolinate + 2 H2O + H+ in the cytoplasm. dihydrodipicolinate synthase (EC 4.3.3.7), encoded by g.206563.CDS.2068 or g.206563.CDS.883 or g.206563.CDS.1354 or g.206563.CDS.786 or g.206563.CDS.453 or g.206563.CDS.1008.
- 2,3-Dihydrodipicolinate + H+ + NADPH -> NADP+ + 2,3,4,5-Tetrahydrodipicolinate in the cytoplasm. dihydrodipicolinate reductase (NADPH) (EC 1.3.1.26), encoded by g.206563.CDS.2743.
- H2O + Succinyl-CoA + 2,3,4,5-Tetrahydrodipicolinate -> CoA + N-Succinyl-2-L-amino-6-oxoheptanedioate in the cytoplasm. tetrahydrodipicolinate succinylase (EC 2.3.1.117), encoded by g.206563.CDS.1519 or g.206563.CDS.1519.
- 2-Oxoglutarate + N-Succinyl-LL-2,6-diaminoheptanedioate <-> L-glutamate + N-Succinyl-2-L-amino-6-oxoheptanedioate in the cytoplasm. succinyldiaminopimelate transaminase (EC 2.6.1.17), encoded by g.206563.CDS.405.
- L-2-Amino-6-oxopimelate -> H2O + H+ + 2,3,4,5-Tetrahydrodipicolinate in the cytoplasm. L-2-Amino-6-oxopimelate conversion to 2,3,4,5-Tetrahydrodipicolinate (spontaneous), no gene assigned.
- H2O + N-Succinyl-LL-2,6-diaminoheptanedioate -> LL-2,6-Diaminoheptanedioate + Succinate in the cytoplasm. succinyl-diaminopimelate desuccinylase (EC 3.5.1.18), encoded by g.206563.CDS.1604.
- LL-2,6-Diaminoheptanedioate <-> meso-2,6-Diaminoheptanedioate in the cytoplasm. diaminopimelate epimerase (EC 5.1.1.7), encoded by g.206563.CDS.3000.
- meso-2,6-Diaminoheptanedioate + H+ -> CO2 + L-lysine in the cytoplasm. diaminopimelate decarboxylase (EC 4.1.1.20), encoded by g.206563.CDS.3301.
- L-lysine <-> (3S)-3,6-Diaminohexanoate in the cytoplasm. Lysine 2,3-aminomutase (EC 5.4.3.2), encoded by g.206563.CDS.3312.

Genes: g.206563.CDS.962, g.206563.CDS.2036, g.206563.CDS.3301, g.206563.CDS.3000, g.206563.CDS.2743, g.206563.CDS.2068, g.206563.CDS.883, g.206563.CDS.1354, g.206563.CDS.786, g.206563.CDS.453, g.206563.CDS.1008, g.206563.CDS.3312, g.206563.CDS.1604, g.206563.CDS.405, g.206563.CDS.1519

Subsystem: Lysine metabolism